Folate metabolism in Paraclostridium bifermentans MHMC 14
Subsystem of AGORA2 Paraclostridium bifermentans MHMC 14, a genome-scale metabolic model of Paraclostridium bifermentans MHMC 14, version 2.01. It holds 22 reactions and 17 genes.
Reactions are grouped by the subsystem they have in other AGORA2 strains.

reaction | equation | compartment | EC | gene rule | PMID
4-amino-4-deoxychorismate synthase | chorismate + L-glutamine => 4-amino-4-deoxychorismate + L-glutamate | cytoplasm | 2.6.1.85 | Paraclostridium_bifermentans_MHMC_14__.RAST.CDS.1782 or Paraclostridium_bifermentans_MHMC_14__.RAST.CDS.1783 | -
4-aminobenzoate synthase | 4-amino-4-deoxychorismate => 4-Aminobenzoate + H+ + Pyruvate | cytoplasm | 4.1.3.38 | Paraclostridium_bifermentans_MHMC_14__.RAST.CDS.1784 | -
dihydropteroate synthase | 2-Amino-4-hydroxy-6-hydroxymethyl-7,8-dihydropteridine + 4-Aminobenzoate => Dihydropteroate + H2O | cytoplasm | 2.5.1.15 | Paraclostridium_bifermentans_MHMC_14__.RAST.CDS.1787 | -
dihydrofolate synthase | ATP + Dihydropteroate + L-glutamate => ADP + 7,8-Dihydrofolate + H+ + phosphate | cytoplasm | 6.3.2.12 | Paraclostridium_bifermentans_MHMC_14__.RAST.CDS.2839 and Paraclostridium_bifermentans_MHMC_14__.RAST.CDS.2839 | -
dihydrofolate reductase | 7,8-Dihydrofolate + NADP+ <=> Folate + NADPH | cytoplasm | 1.5.1.3 | Paraclostridium_bifermentans_MHMC_14__.RAST.CDS.1948 | -
Dihydrofolate Reductase | 7,8-Dihydrofolate + H+ + NADPH <=> NADP+ + 5,6,7,8-Tetrahydrofolate | cytoplasm | 1.5.1.3 | Paraclostridium_bifermentans_MHMC_14__.RAST.CDS.1948 | -
TetrahydrofolateL-glutamate gamma-ligase (ADP-forming) | ATP + L-glutamate + 5,6,7,8-Tetrahydrofolate => ADP + H+ + phosphate + Tetrahydrofolyl-[Glu](2) | cytoplasm | 6.3.2.17 | Paraclostridium_bifermentans_MHMC_14__.RAST.CDS.2839 and Paraclostridium_bifermentans_MHMC_14__.RAST.CDS.2839 | -
Formate-Tetrahydrofolate Ligase | ATP + Formate + 5,6,7,8-Tetrahydrofolate => 10-Formyltetrahydrofolate + ADP + phosphate | cytoplasm | 6.3.2.17 | Paraclostridium_bifermentans_MHMC_14__.RAST.CDS.32 | -
Folylpolyglutamate Synthetase (10Fthf) | 10-Formyltetrahydrofolate + ATP + 4 L-glutamate => 10-formyltetrahydrofolate-[Glu](5) + ADP + 3 H2O + H+ + phosphate | cytoplasm | 6.3.2.17 | Paraclostridium_bifermentans_MHMC_14__.RAST.CDS.2839 and Paraclostridium_bifermentans_MHMC_14__.RAST.CDS.2839 | -
Methenyltetrahydrofolate Cyclohydrolase | H2O + 5,10-Methenyltetrahydrofolate <=> 10-Formyltetrahydrofolate + H+ | cytoplasm | 3.5.4.9 | Paraclostridium_bifermentans_MHMC_14__.RAST.CDS.32 or (Paraclostridium_bifermentans_MHMC_14__.RAST.CDS.34 and Paraclostridium_bifermentans_MHMC_14__.RAST.CDS.34) | -
Glutamate formiminotransferase (EC 2.1.2.5) @ Glutamate formyltransferase | 5-Formiminotetrahydrofolate + L-glutamate <=> N-Formimidoyl-L-glutamate + H+ + 5,6,7,8-Tetrahydrofolate | cytoplasm | 2.1.2.5 | Paraclostridium_bifermentans_MHMC_14__.RAST.CDS.1018 or Paraclostridium_bifermentans_MHMC_14__.RAST.CDS.2506 | -
dihydropteroate synthase | 2-Amino-4-hydroxy-6-hydroxymethyl-7,8-dihydropteridine diphosphate + 4-Aminobenzoate => Dihydropteroate + Diphosphate | cytoplasm | 2.5.1.15 | Paraclostridium_bifermentans_MHMC_14__.RAST.CDS.1787 | -
dihydroneopterin aldolase | Dihydroneopterin => 2-Amino-4-hydroxy-6-hydroxymethyl-7,8-dihydropteridine + glycolaldehyde | cytoplasm | 4.1.2.25 | Paraclostridium_bifermentans_MHMC_14__.RAST.CDS.1788 | -
2-amino-4-hydroxy-6-hydroxymethyldihydropteridine diphosphokinase | 2-Amino-4-hydroxy-6-hydroxymethyl-7,8-dihydropteridine + ATP => 2-Amino-4-hydroxy-6-hydroxymethyl-7,8-dihydropteridine diphosphate + AMP + H+ | cytoplasm | 2.7.6.3 | Paraclostridium_bifermentans_MHMC_14__.RAST.CDS.1789 | -
Formiminotetrahydrofolate Cyclodeaminase (Ec 4.3.1.4) | 5-Formiminotetrahydrofolate + 2 H+ <=> 5,10-Methenyltetrahydrofolate + Ammonium | cytoplasm | 3.2.1.18 | Paraclostridium_bifermentans_MHMC_14__.RAST.CDS.2508 or Paraclostridium_bifermentans_MHMC_14__.RAST.CDS.33 | -
Methylenetetrahydrofolate Dehydrogenase (NADP) | 5,10-Methylenetetrahydrofolate + NADP+ <=> 5,10-Methenyltetrahydrofolate + NADPH | cytoplasm | 1.5.1.5 | Paraclostridium_bifermentans_MHMC_14__.RAST.CDS.34 and Paraclostridium_bifermentans_MHMC_14__.RAST.CDS.34 | -
5-Formethyltetrahydrofolate Cyclo-Ligase | 5-formyltetrahydrofolate(2-) + ATP => ADP + 5,10-Methenyltetrahydrofolate + phosphate | cytoplasm | 6.3.3.2 | Paraclostridium_bifermentans_MHMC_14__.RAST.CDS.213 | -
methylenetetrahydrofolate reductase NADPH2 | 5-Methyltetrahydrofolate + NADP+ <=> 2 H+ + 5,10-Methylenetetrahydrofolate + NADPH | cytoplasm | 1.5.1.20 | Paraclostridium_bifermentans_MHMC_14__.RAST.CDS.36 | -
GTP 7, 8-8, 9-Dihydrolase | GTP + H2O => Formamidopyrimidine nucleoside triphosphate | cytoplasm | 3.5.4.16 | Paraclostridium_bifermentans_MHMC_14__.RAST.CDS.1786 | -
Formamidopyrimidine Nucleoside Triphosphate 7, 8-8, 9-Dihydrolase | Formamidopyrimidine nucleoside triphosphate + H2O => 2,5-Diaminopyrimidine nucleoside triphosphate + Formate + H+ | cytoplasm | 3.5.4.16 | Paraclostridium_bifermentans_MHMC_14__.RAST.CDS.1786 | -
GTP 7, 8-8, 9-Dihydrolase | 2,5-Diaminopyrimidine nucleoside triphosphate => 2,5-Diamino-6-(5-triphosphoryl-3,4-trihydroxy-2-oxopentyl)- amino-4-oxopyrimidine | cytoplasm | 3.5.4.16 | Paraclostridium_bifermentans_MHMC_14__.RAST.CDS.1786 | -
2-Amino-4-Hydroxy-6- (Erythro-1, 2, 3-Trihydroxypropyl) Dihydropteridine Triphosphate 7, 8-8, 9-Dihydrolase | 7,8-dihydroneopterin 3-triphosphate(4-) + H2O => 2,5-Diamino-6-(5-triphosphoryl-3,4-trihydroxy-2-oxopentyl)- amino-4-oxopyrimidine | cytoplasm | 3.5.4.16 | Paraclostridium_bifermentans_MHMC_14__.RAST.CDS.1786 | -

Genes: Paraclostridium_bifermentans_MHMC_14__.RAST.CDS.1784, Paraclostridium_bifermentans_MHMC_14__.RAST.CDS.1782, Paraclostridium_bifermentans_MHMC_14__.RAST.CDS.1783, Paraclostridium_bifermentans_MHMC_14__.RAST.CDS.1948, Paraclostridium_bifermentans_MHMC_14__.RAST.CDS.2839, Paraclostridium_bifermentans_MHMC_14__.RAST.CDS.1788, Paraclostridium_bifermentans_MHMC_14__.RAST.CDS.1787, Paraclostridium_bifermentans_MHMC_14__.RAST.CDS.2508, Paraclostridium_bifermentans_MHMC_14__.RAST.CDS.33, Paraclostridium_bifermentans_MHMC_14__.RAST.CDS.213, Paraclostridium_bifermentans_MHMC_14__.RAST.CDS.32, Paraclostridium_bifermentans_MHMC_14__.RAST.CDS.1018, Paraclostridium_bifermentans_MHMC_14__.RAST.CDS.2506, Paraclostridium_bifermentans_MHMC_14__.RAST.CDS.1789, Paraclostridium_bifermentans_MHMC_14__.RAST.CDS.36, Paraclostridium_bifermentans_MHMC_14__.RAST.CDS.34, Paraclostridium_bifermentans_MHMC_14__.RAST.CDS.1786